Cytoskeleton organisation > microtubular network > microtubule Tubulin heterodimer formation > gamma-Tubulin Ring Complex (gamma-TuRC)
Brassica rapa, MapMan bin assignment (PLAZA 5.0)

Identifier: 20.1.2.1
Parent bin: Cytoskeleton organisation > microtubular network > microtubule Tubulin heterodimer formation
Child terms with annotated genes: Cytoskeleton organisation > microtubular network > microtubule Tubulin heterodimer formation > gamma-Tubulin Ring Complex (gamma-TuRC) > gamma tubulin component TUG1 (1); Cytoskeleton organisation > microtubular network > microtubule Tubulin heterodimer formation > gamma-Tubulin Ring Complex (gamma-TuRC) > component GCP2 (3); Cytoskeleton organisation > microtubular network > microtubule Tubulin heterodimer formation > gamma-Tubulin Ring Complex (gamma-TuRC) > component GCP3 (2); Cytoskeleton organisation > microtubular network > microtubule Tubulin heterodimer formation > gamma-Tubulin Ring Complex (gamma-TuRC) > component GCP4 (1); Cytoskeleton organisation > microtubular network > microtubule Tubulin heterodimer formation > gamma-Tubulin Ring Complex (gamma-TuRC) > component GCP5 (1); Cytoskeleton organisation > microtubular network > microtubule Tubulin heterodimer formation > gamma-Tubulin Ring Complex (gamma-TuRC) > component GCP6 (2); Cytoskeleton organisation > microtubular network > microtubule Tubulin heterodimer formation > gamma-Tubulin Ring Complex (gamma-TuRC) > regulatory component GCP-WD/NEDD1 (2)

Cytoskeleton organisation > microtubular network > microtubule Tubulin heterodimer formation > gamma-Tubulin Ring Complex (gamma-TuRC) > gamma tubulin component TUG1 (1):
- BraA09t40793Z

Cytoskeleton organisation > microtubular network > microtubule Tubulin heterodimer formation > gamma-Tubulin Ring Complex (gamma-TuRC) > component GCP2 (3):
- BraA10t44257Z
- BraA03t10156Z
- BraA03t14759Z

Cytoskeleton organisation > microtubular network > microtubule Tubulin heterodimer formation > gamma-Tubulin Ring Complex (gamma-TuRC) > component GCP3 (2):
BraA10t45012Z BraA02t04889Z

Cytoskeleton organisation > microtubular network > microtubule Tubulin heterodimer formation > gamma-Tubulin Ring Complex (gamma-TuRC) > component GCP4 (1):
BraA09t40136Z

Cytoskeleton organisation > microtubular network > microtubule Tubulin heterodimer formation > gamma-Tubulin Ring Complex (gamma-TuRC) > component GCP5 (1):
- BraA02t07362Z

Cytoskeleton organisation > microtubular network > microtubule Tubulin heterodimer formation > gamma-Tubulin Ring Complex (gamma-TuRC) > component GCP6 (2):
- BraA06t25067Z
- BraA06t25600Z

Cytoskeleton organisation > microtubular network > microtubule Tubulin heterodimer formation > gamma-Tubulin Ring Complex (gamma-TuRC) > regulatory component GCP-WD/NEDD1 (2):
BraA10t45077Z BraA05t22592Z
